MapMan bin: Cell cycle organisation > DNA replication > elongation > DNA polymerase alpha complex > primase component POLA4
Species: Anthoceros agrestis
Database: MapMan bin assignment (PLAZA 5.0)
Identifier: 13.2.3.1.4
Parent bin: Cell cycle organisation > DNA replication > elongation > DNA polymerase alpha complex

Genes assigned to this bin (1):
- AagrBONN_evm.TU.Sc2ySwM_117.2781
